Purine and Pyrimidine Biosynthesis in Caldanaerobius polysaccharolyticus DSM 13641
Subsystem of EMBL GEMs Caldanaerobius polysaccharolyticus DSM 13641, a genome-scale metabolic model of Caldanaerobius polysaccharolyticus DSM 13641. It holds 21 reactions and 21 genes.
The model file names no subsystems; reactions are grouped by the subsystem or pathway that their identifiers have in BiGG, VMH, KEGG or MetaCyc, so a group may be only a fragment of its pathway.

- L-Aspartate + GTP + IMP → N6-(1,2-Dicarboxyethyl)-AMP + GDP + 2 H+ + Phosphate in the cytosol. Adenylosuccinate synthase (EC 6.3.4.4), encoded by WP_026486468.1.
- N6-(1,2-Dicarboxyethyl)-AMP ⇌ AMP + Fumarate in the cytosol. Adenylsuccinate lyase (EC 4.3.2.2), encoded by WP_026485725.1.
- (S)-2-[5-Amino-1-(5-phospho-D-ribosyl)imidazole-4-carboxamido]succinate ⇌ 5-Amino-1-(5-Phospho-D-ribosyl)imidazole-4-carboxamide + Fumarate in the cytosol. Adenylosuccinate lyase (EC 4.3.2.2), encoded by WP_026485725.1.
- 10-Formyltetrahydrofolate + 5-Amino-1-(5-Phospho-D-ribosyl)imidazole-4-carboxamide ⇌ 5-Formamido-1-(5-phospho-D-ribosyl)imidazole-4-carboxamide + 5,6,7,8-Tetrahydrofolate in the cytosol. Phosphoribosylaminoimidazolecarboxamide formyltransferase (EC 2.1.2.3), encoded by WP_026486225.1.
- 10-Formyltetrahydrofolate + N1-(5-Phospho-D-ribosyl)glycinamide ⇌ N2-Formyl-N1-(5-phospho-D-ribosyl)glycinamide + H+ + 5,6,7,8-Tetrahydrofolate in the cytosol. Phosphoribosylglycinamide formyltransferase (EC 2.1.2.2), encoded by WP_026486226.1.
- 5-amino-1-(5-phospho-D-ribosyl)imidazole-4-carboxylate ⇌ 5-phosphoribosyl-5-carboxyaminoimidazole in the cytosol. Phosphoribosylaminoimidazole carboxylase (mutase rxn) (EC 5.4.99.18), encoded by WP_026486559.1.
- L-Aspartate + Carbamoyl phosphate → N-Carbamoyl-L-aspartate + H+ + Phosphate in the cytosol. Aspartate carbamoyltransferase (EC 2.1.3.2), encoded by WP_035172595.1.
- (S)-Dihydroorotate + H2O ⇌ N-Carbamoyl-L-aspartate + H+ in the cytosol. Dihydroorotase (EC 3.5.2.3), encoded by WP_026485798.1 or WP_026487464.1.
- ATP + L-Glutamine + H2O + UTP → ADP + CTP + L-Glutamate + 2 H+ + Phosphate in the cytosol. CTP synthase (glutamine) (EC 6.3.4.2), encoded by WP_026487039.1.
- (S)-Dihydroorotate + Menaquinone 8 → Menaquinol 8 + Orotate in the cytosol. Dihydroorotic acid (menaquinone-8), encoded by WP_026487468.1 and WP_026487469.1.
- Orotidine 5'-phosphate + Diphosphate ⇌ Orotate + 5-Phospho-alpha-D-ribose 1-diphosphate in the cytosol. Orotate phosphoribosyltransferase (EC 2.4.2.10), encoded by WP_026487470.1.
- L-Glutamine + H2O + 5-Phospho-alpha-D-ribose 1-diphosphate → L-Glutamate + Diphosphate + 5-Phospho-beta-D-ribosylamine in the cytosol. Glutamine phosphoribosyldiphosphate amidotransferase (EC 2.4.2.14), encoded by WP_026486228.1.
- ATP + Glycine + 5-Phospho-beta-D-ribosylamine ⇌ ADP + N1-(5-Phospho-D-ribosyl)glycinamide + H+ + Phosphate in the cytosol. Phosphoribosylglycinamide synthase (EC 6.3.4.13), encoded by WP_026486224.1.
- (S)-Dihydroorotate + O2 → Hydrogen peroxide + Orotate in the cytosol. Dihydoorotic acid dehydrogenase  irreversible (EC 1.3.99.11), encoded by WP_026487468.1 and WP_026487469.1.
- H2O + IMP + NAD+ → H+ + NADH + Xanthosine 5'-phosphate in the cytosol. IMP dehydrogenase (EC 1.1.1.205), encoded by WP_026486236.1.
- ATP + L-Glutamine + H2O + Xanthosine 5'-phosphate → AMP + L-Glutamate + GMP + 2 H+ + Diphosphate in the cytosol. GMP synthase (EC 6.3.5.2), encoded by WP_026486235.1 or WP_026486499.1.
- DATP + GMP ⇌ DADP + GDP in the cytosol. Guanylate kinase  GMPdATP (EC 2.7.4.8), encoded by WP_026487198.1.
- H+ + Orotidine 5'-phosphate → CO2 + UMP in the cytosol. Orotidine-5'-phosphate decarboxylase (EC 4.1.1.23), encoded by WP_026487465.1.
- ATP + 2-(Formamido)-N1-(5-phospho-D-ribosyl)acetamidine → ADP + 5-amino-1-(5-phospho-D-ribosyl)imidazole + 2 H+ + Phosphate in the cytosol. Phosphoribosylaminoimidazole synthase (EC 6.3.3.1), encoded by WP_026486227.1.
- 5-amino-1-(5-phospho-D-ribosyl)imidazole + ATP + Bicarbonate → 5-phosphoribosyl-5-carboxyaminoimidazole + ADP + H+ + Phosphate in the cytosol. Phosphoribosylaminoimidazole carboxylase (EC 6.3.4.18), encoded by WP_026486559.1.
- 5-amino-1-(5-phospho-D-ribosyl)imidazole-4-carboxylate + L-Aspartate + ATP → (S)-2-[5-Amino-1-(5-phospho-D-ribosyl)imidazole-4-carboxamido]succinate + ADP + H+ + Phosphate in the cytosol. Phosphoribosylaminoimidazolesuccinocarboxamide synthase (EC 6.3.2.6), encoded by WP_026486232.1.

Genes: WP_026485725.1, WP_026486468.1, WP_026486225.1, WP_026486559.1, WP_035172595.1, WP_026487039.1, WP_026487468.1, WP_026487469.1, WP_026485798.1, WP_026487464.1, WP_026486226.1, WP_026487198.1, WP_026486228.1, WP_026486235.1, WP_026486499.1, WP_026486236.1, WP_026487465.1, WP_026487470.1, WP_026486224.1, WP_026486227.1, WP_026486232.1